Organism: Halobellus salinus. Proteins placed by automatic annotation (unreviewed entries).

Sub-pathway: heme O from protoheme
Step 1 of 1: heme o synthase (EC 2.5.1.141). Genes: ctaB (GCM10008995_20670, A0A830EBS1)
  heme b + (2E,6E)-farnesyl diphosphate + H2O = Fe(II)-heme o + diphosphate [RHEA:28070]

Pathway: heme O biosynthesis (porphyrin-containing compound metabolism) in Halobellus salinus.
